One subsystem of Path2Models BMID000000140980, a genome-scale metabolic model of Erwinia carotovora subsp. atroseptica (strain SCRI 1043 / ATCC BAA-672): 20 reactions and 25 genes.
The model assigns no subsystems; reactions are grouped by the KEGG pathway of their KEGG reaction, so a group may be only a fragment of its pathway. Arrows are two-way because the pipeline did not curate directions.

- H2O + acryloyl-CoA(4-) <-> 3-hydroxypropanoyl-CoA(4-) in the intracellular. 3-Hydroxypropionyl-CoA hydro-lyase (EC 4.2.1.116, 4.2.1.17), encoded by ECA0208 or ECA3078. KEGG R03045.
- methylglyoxal + phosphate <-> glycerone phosphate in the intracellular. glycerone-phosphate phosphate-lyase (methylglyoxal-forming) (EC 4.2.3.3), encoded by ECA1757 or MetaCyc_GJNB_1795_MONOMER. KEGG R01016.
- H(+) + malonyl-CoA(5-) + ADP + phosphate <-> acetyl-CoA(4-) + ATP + bicarbonate in the intracellular. Acetyl-CoA:carbon-dioxide ligase (ADP-forming) (EC 6.4.1.2), encoded by ECA0260 or ECA0261 or ECA1047 or ECA3056. KEGG R00742.
- CoA + acetoacetyl-CoA(4-) <-> 2 acetyl-CoA(4-) in the intracellular. Acetyl-CoA:acetyl-CoA C-acetyltransferase (EC 2.3.1.16, 2.3.1.9), encoded by ECA1282. KEGG R00238.
- CoA + 3-oxopropanoate + NAD(+) <-> NADH(2-) + CO(2) + acetyl-CoA(4-) in the intracellular. 3-Oxopropanoate:NAD+ oxidoreductase (decarboxylating, CoA-acetylating) (EC 1.2.1.-, 1.2.1.18, 1.2.1.27), encoded by ECA1456. KEGG R00705.
- CO(2) + acetyl-CoA(4-) + NADPH <-> CoA + 3-oxopropanoate + NADP(+) in the intracellular. 3-Oxopropanoate:NADP+ oxidoreductase (decarboxylating, CoA-acetylating) (EC 1.2.1.-, 1.2.1.18), encoded by ECA1456. KEGG R00706.
- 3-oxopropanoate + L-glutamate <-> beta-alanine zwitterion + 2-oxoglutarate in the intracellular. beta-alanine:2-oxoglutarate aminotransferase (EC 2.6.1.19, 2.6.1.55), encoded by ECA2053 or MetaCyc_GJNB_2094_MONOMER. KEGG R00908.
- 3-oxopropanoate + L-alanine zwitterion <-> beta-alanine zwitterion + pyruvate in the intracellular. L-Alanine:3-oxopropanoate aminotransferase (EC 2.6.1.18), encoded by ECA2053. KEGG R00907.
- H(+) + malonyl-CoA(5-) + NADPH <-> CoA + 3-oxopropanoate + NADP(+) in the intracellular. 3-oxopropanoate:NADP+ oxidoreductase (CoA-malonylating) (EC 1.2.1.-, 1.2.1.18, 1.2.1.75), encoded by ECA1456. KEGG R00740.
- acetoacetate + acetyl-CoA(4-) <-> acetoacetyl-CoA(4-) + acetate in the intracellular. Acetoacetyl-CoA:acetate CoA-transferase (EC 2.8.3.8), encoded by ECA1283 or ECA1284. KEGG R01359.
- CoA + NAD(+) + (S)-methylmalonate semialdehyde <-> NADH(2-) + CO(2) + propionyl-CoA(4-) in the intracellular. (S)-Methylmalonate semialdehyde:NAD+ oxidoreductase (CoA-propanoylating) (EC 1.2.1.27), encoded by ECA1456. KEGG R00935.
- H(+) + NADH(2-) + (S)-lactaldehyde <-> propane-1,2-diol + NAD(+) in the intracellular. Propane-1,2-diol:NAD+ oxidoreductase (EC 1.1.1.77), encoded by ECA0742. KEGG R02257.
- H(+) + NADH(2-) + (R)-methylmalonyl-CoA(5-) <-> CoA + NAD(+) + (S)-methylmalonate semialdehyde in the intracellular. 3-Oxopropanoate:NAD+ oxidoreductase (decarboxylating, CoA-acetylating) (EC 1.2.1.18), encoded by ECA1456. KEGG R03381.
- H(+) + NADH(2-) + propanal <-> propan-1-ol + NAD(+) in the intracellular. Propane-1,3-diol:NAD+ 1-oxidoreductase (EC 1.1.1.1, 1.1.1.202), encoded by MetaCyc_GJNB_3838_MONOMER or MetaCyc_GJNB_2369_MONOMER or MetaCyc_GJNB_2757_MONOMER. KEGG R02377.
- CoA + propanoyl phosphate <-> propionyl-CoA(4-) + phosphate in the intracellular. propanoyl-CoA:phosphate propanoyltransferase (EC 2.3.1.8, 2.3.1.n10), encoded by ECA3040. KEGG R00921.
- formate + propionyl-CoA(4-) <-> CoA + 2-oxobutanoate in the intracellular. propanoyl-CoA:formate C-propanoyltransferase (EC 2.3.1.54), encoded by ECA2597 or ECA3768. KEGG R06987.
- (2S,3R)-3-hydroxybutane-1,2,3-tricarboxylate <-> (Z)-but-2-ene-1,2,3-tricarboxylate + H2O in the intracellular. (2S,3R)-3-Hydroxybutane-1,2,3-tricarboxylate hydro-lyase (EC 4.2.1.99), encoded by ECA3778. KEGG R04425.
- ATP + propionate <-> propanoyl phosphate + ADP in the intracellular. ATP:propanoate phosphotransferase (EC 2.7.2.1, 2.7.2.15), encoded by ECA3039. KEGG R01353.
- ADP + phosphate + succinyl-CoA(5-) <-> CoA + succinate(2-) + ATP in the intracellular. Succinate:CoA ligase (ADP-forming) (EC 6.2.1.4, 6.2.1.5), encoded by ECA1363 or ECA1364. KEGG R00405.
- H(+) + CoA + succinate(2-) + GTP <-> GDP(2-) + phosphate + succinyl-CoA(5-) in the intracellular. Succinate:CoA ligase (GDP-forming) (EC 6.2.1.4), encoded by ECA1363 or ECA1364. KEGG R00432.

Genes: ECA1363, ECA1364, ECA1282, ECA1456, ECA0208, ECA3078, ECA2053, MetaCyc_GJNB_2094_MONOMER, ECA1757, MetaCyc_GJNB_1795_MONOMER, ECA0742, ECA0260, ECA0261, ECA1047, ECA3056, ECA3040, ECA2597, ECA3768, ECA3778, ECA3039, ECA1283, ECA1284, MetaCyc_GJNB_3838_MONOMER, MetaCyc_GJNB_2369_MONOMER, MetaCyc_GJNB_2757_MONOMER

Subsystem: Propanoate metabolism